# Proteasome - Mycetomoellerius zeteki
KEGG pathway mzt03050
Organism: Mycetomoellerius zeteki (Eukaryotes > Animals > Insects > Hymenoptera)
Genes are placed on KEGG's reference pathway by orthology. The organism may not use every step.
Only part of this genome's gene assignments is listed here.
Class: Genetic Information Processing > Folding, sorting and degradation

[Genes]
* Prosalpha6 (108725837): 20S proteasome subunit alpha 6 [K02725; EC 3.4.25.1]
* Prosalpha2 (108730877): 20S proteasome subunit alpha 2 [K02726; EC 3.4.25.1]
* Prosalpha7 (108723744): 20S proteasome subunit alpha 7 [K02727; EC 3.4.25.1]
* Prosalpha3 (108726540): 20S proteasome subunit alpha 3 [K02728; EC 3.4.25.1]
* Prosalpha5 (108721216): 20S proteasome subunit alpha 5 [K02729; EC 3.4.25.1]
* 108731044: 20S proteasome subunit alpha 1 [K02730; EC 3.4.25.1]
* Prosalpha4 (108729432): 20S proteasome subunit alpha 4 [K02731; EC 3.4.25.1]
* Prosbeta6 (108730982): 20S proteasome subunit beta 6 [K02732; EC 3.4.25.1]
* 108727068: 20S proteasome subunit beta 4 [K02734; EC 3.4.25.1]
* Prosbeta3 (108724720): 20S proteasome subunit beta 3 [K02735; EC 3.4.25.1]
* Prosbeta7 (108722028): 20S proteasome subunit beta 7 [K02736; EC 3.4.25.1]
* Prosbeta5 (108732206): 20S proteasome subunit beta 5 [K02737; EC 3.4.25.1]
* Prosbeta1 (108721523): 20S proteasome subunit beta 1 [K02738; EC 3.4.25.1]
* Prosbeta2 (108724420): 20S proteasome subunit beta 2 [K02739; EC 3.4.25.1]
* 108728567: 26S proteasome regulatory subunit N1 [K03028]
* Rpn1 (108728637): 26S proteasome regulatory subunit N1 [K03028]
* Rpn10 (108724029): 26S proteasome regulatory subunit N10 [K03029]
* Rpn11 (108732007): 26S proteasome regulatory subunit N11 [K03030]
* Rpn12 (108722958): 26S proteasome regulatory subunit N12 [K03031]
* Rpn2 (108726086): 26S proteasome regulatory subunit N2 [K03032]
* Rpn3 (108725383): 26S proteasome regulatory subunit N3 [K03033]
* Rpn5 (108721133): 26S proteasome regulatory subunit N5 [K03035]
* Rpn6 (108730270): 26S proteasome regulatory subunit N6 [K03036]
* Rpn7 (108728934): 26S proteasome regulatory subunit N7 [K03037]
* Rpn8 (108728825): 26S proteasome regulatory subunit N8 [K03038]
* Rpn9 (108721015): 26S proteasome regulatory subunit N9 [K03039]
* Rpt1 (108725734): 26S proteasome regulatory subunit T1 [K03061]
* Rpt2 (108729247): 26S proteasome regulatory subunit T2 [K03062]
* Rpt3 (108722540): 26S proteasome regulatory subunit T3 [K03063]
* Rpt4 (108722063): 26S proteasome regulatory subunit T4 [K03064]
* Rpt5 (108728434): 26S proteasome regulatory subunit T5 [K03065]
* Rpt6 (108727906): 26S proteasome regulatory subunit T6 [K03066]
* Rpn13 (108724879): 26S proteasome regulatory subunit N13 [K06691]
* REG (108730265): proteasome activator subunit 3 (PA28 gamma) [K06698]
* 108724283: proteasome activator subunit 4 [K06699]
* PI31 (108731980): proteasome inhibitor subunit 1 (PI31) [K06700]
* Sem1 (108730465): 26 proteasome complex subunit DSS1 [K10881]
* Pomp (108724482): proteasome maturation protein [K11599]
